D-Amino acid metabolism - Helicobacter mustelae
KEGG pathway hms00470
Organism: Helicobacter mustelae (Prokaryotes > Bacteria > Campylobacterota > Helicobacter)
Genes are placed on KEGG's reference pathway by orthology. The organism may not use every step.
Class: Metabolism > Metabolism of other amino acids

Reactions
L-Alanine <=> D-Alanine (R00401, EC 5.1.1.1). Catalysed by alanine racemase: alr (HMU12370).
D-Alanine => D-Alanyl-D-alanine. ATP + 2 D-Alanine <=> ADP + Orthophosphate + D-Alanyl-D-alanine (R01150, EC 6.3.2.4). Catalysed by D-alanine-D-alanine ligase: ddlA (HMU04610).
D-Glutamine => D-Glutamate. D-Glutamine + H2O <=> D-Glutamate + Ammonia (R01579, EC 3.5.1.2). Catalysed by phosphoribosylformylglycinamidine synthase subunit PurQ / glutaminase: purQ (HMU09400).
D-Glutamate => UDP-N-acetylmuramoyl-L-alanyl-D-glutamate. ATP + UDP-N-acetylmuramoyl-L-alanine + D-Glutamate <=> ADP + Orthophosphate + UDP-N-acetylmuramoyl-L-alanyl-D-glutamate (R02783, EC 6.3.2.9). Catalysed by UDP-N-acetylmuramoylalanine--D-glutamate ligase: murD (HMU01670).
L-Glutamate <=> D-Glutamate (R00260, EC 5.1.1.3). Catalysed by glutamate racemase: HMU08520.
LL-2,6-Diaminoheptanedioate <=> meso-2,6-Diaminoheptanedioate (R02735, EC 5.1.1.7). Catalysed by diaminopimelate epimerase: dapF (HMU00870).
meso-2,6-Diaminoheptanedioate => L-Lysine. meso-2,6-Diaminoheptanedioate <=> L-Lysine + CO2 (R00451, EC 4.1.1.20). Catalysed by diaminopimelate decarboxylase: lysA (HMU13140).
